Organism: Rattus norvegicus (translated from human by orthology)

Regulation collected from pathway and interaction resources:
1. Prkaa2 activates [this gene product] [PhosphoSite, REACH, SIGNOR, iPTMnet; PMID 27391154, 22561688]
2. Casp6 activates [this gene product] [HPRD, Wang; PMID 11438643]
3. Csnk2a1 (Casein kinase II subunit alpha) activates [this gene product] [ELM, PhosphoSite, SIGNOR, iPTMnet; PMID 21777522]
4. Nfic acts on [this gene product] [SPIKE; PMID 8692702]
5. Prkaca activates [this gene product] [HPRD, PhosphoSite, SIGNOR, iPTMnet, phosphoELM; PMID 10037142]
6. Prkd1 (Serine/threonine-protein kinase D1) acts on [this gene product] [PhosphoSite, RLIMS-P, iPTMnet; PMID 18845787]
7. Signalling regulators without a cited paper, each activates [this gene product]: A6JJR8, Mapk11, Mapk7 [Cui2007, Wang]; Crebbp, Dcun1d1, Edn1, Ets1, Nras, Tnf [Wang]
8. [this gene product] induces transcription of [this gene product] [ExTRI, FANTOM4, NFIRegulomeDB, PAZAR, RegNetwork, TRED, DoRothEA confidence A; PMID 10588870, 10645007, 10704285, 10966787, 11373277, 11406275, 12072434, 16520390, 17525739, 18472212, 19115315, 20195529, 20675573, 20805990, 21047783, 22745243, 7517240, 9154804, 9632718, 9758708, 9858544, 8692702]
9. Klf12 represses transcription of [this gene product] [ExTRI, FANTOM4, TRRUST, DoRothEA confidence A; PMID 10704285, 11373277, 9858544]
10. Creb1 (Cyclic AMP-responsive element-binding protein 1) represses transcription of [this gene product] [ExTRI, GEREDB, NTNU.Curated, TFactS; PMID 20805990]
11. Ets1 induces transcription of [this gene product] [ExTRI, FANTOM4, NTNU.Curated, RegNetwork, TRED, TRRUST, DoRothEA confidence A; PMID 12843180]
12. Nfic induces transcription of [this gene product] [DoRothEA-A, NFIRegulomeDB, PAZAR, RegNetwork, TRED, DoRothEA confidence A; PMID 8692702]
13. Nr2f2 (COUP transcription factor 2) induces transcription of [this gene product] [ExTRI, GEREDB, NTNU.Curated, TRRUST, DoRothEA confidence D; PMID 20195529]
14. Pou2f1 induces transcription of [this gene product] [DoRothEA-A, NFIRegulomeDB, PAZAR, RegNetwork, TRED, DoRothEA confidence A; PMID 8692702]
15. Rara induces transcription of [this gene product] [ExTRI, HOCOMOCO, NTNU.Curated, ReMap, DoRothEA confidence C; PMID 20195529]
16. Rxra induces transcription of [this gene product] [ExTRI, NTNU.Curated; PMID 20195529]
17. Yy1 induces transcription of [this gene product] [TRRUST, DoRothEA confidence D; PMID 18218085]
18. Binding partners, no direction known: Apc [CancerCellMap, HPRD; PMID 15331612]; Cited2 [HINT, HPRD, Lit-BM-17, SPIKE; PMID 11744733, 12586840, 17145710]; Ctnnb1 [CancerCellMap, HPRD; PMID 15331612]; Dek [HPRD, SPIKE; PMID 12595566, 16189514]; Ep300 [BioGRID, HPRD, Lit-BM-17, SPIKE; PMID 25669978, 12586840, 17145710]; Eps15 [BioGRID, HINT; PMID 9490719, 18524853]; Gsto2 [HINT, HuRI, IntAct; PMID 25910212, 25416956, 31515488, 32296183]; Ldlrap1 [HPRD, SPIKE; PMID 12221107, 16189514]; Npm1 [HINT, HPRD, Lit-BM-17, SPIKE; PMID 17318229, 19074833]; Sp1 [BioGRID, HINT, Lit-BM-17; PMID 22182699, 15705965, 19074833]; Tp53 [HINT, HPRD, Lit-BM-17, SPIKE; PMID 12226108, 16288208, 16713569]; Ube2i [HINT, IntAct, Lit-BM-17, SPIKE; PMID 12072434, 24835590, 17145710]; Ybx1 [HINT, HPRD; PMID 11973333, 9830047]; Ybx1l1 [HINT, HPRD; PMID 11973333, 9830047]

Target: Tfap2a
Identifier: A0A8I6GGS6